D-glucarate degradation in Herbaspirillum seropedicae SmR1

Class: Carbohydrate acid metabolism. Proteins placed by automatic annotation (unreviewed entries).

Sub-pathway: 2,5-dioxopentanoate from D-glucarate
Step 1 of 2: glucarate dehydratase (EC 4.2.1.40). Genes: gudD (Hsero_1156, D8J1Q2)
  D-glucarate = 5-dehydro-4-deoxy-D-glucarate + H2O [RHEA:14573]
Step 2 of 2: 5-dehydro-4-deoxyglucarate dehydratase (EC 4.2.1.41). Genes: Hsero_3147 (D8J162)
  5-dehydro-4-deoxy-D-glucarate + H(+) = 2,5-dioxopentanoate + CO2 + H2O [RHEA:24608]
